# Propanoate metabolism - Mycobacterium dioxanotrophicus
KEGG pathway mdx00640
Organism: Mycobacterium dioxanotrophicus (Prokaryotes > Bacteria > Actinomycetota > Mycobacterium)
Projected from a reference pathway through KEGG orthologs, so not all of it need apply to this organism.
Class: Metabolism > Carbohydrate metabolism

## Propanoyl-CoA metabolism, propanoyl-CoA => succinyl-CoA (module M00741, complete in this genome)
(1) Propanoyl-CoA => (S)-Methylmalonyl-CoA. ATP + Propanoyl-CoA + HCO3- <=> ADP + Orthophosphate + (S)-Methylmalonyl-CoA (R01859, EC 6.4.1.3). Catalysed by acetyl-CoA/propionyl-CoA/long-chain acyl-CoA carboxylase, biotin carboxylase, biotin carboxyl carrier protein: BTO20_26195; acetyl-CoA/propionyl-CoA carboxylase carboxyl transferase subunit: BTO20_13080; propionyl-CoA/long-chain acyl-CoA carboxylase carboxyl transferase subunit: BTO20_26140; acyl-CoA carboxylase epsilon subunit: BTO20_26145.
(2) (S)-Methylmalonyl-CoA <=> (R)-Methylmalonyl-CoA. (R)-Methylmalonyl-CoA <=> (S)-Methylmalonyl-CoA (R02765, EC 5.1.99.1). Catalysed by methylmalonyl-CoA/ethylmalonyl-CoA epimerase: BTO20_09945.
(3) (R)-Methylmalonyl-CoA <=> Succinyl-CoA (R00833, EC 5.4.99.2). Catalysed by methylmalonyl-CoA mutase: BTO20_18270, BTO20_18275; methylmalonyl-CoA mutase, N-terminal domain: BTO20_10275; methylmalonyl-CoA mutase, C-terminal domain: BTO20_10280.

## Further reactions
* Propanoyl-CoA <=> Propenoyl-CoA. Propanoyl-CoA + Oxygen <=> Propenoyl-CoA + Hydrogen peroxide (R12356, EC 1.3.3.6). Catalysed by acyl-CoA oxidase: BTO20_12545.
* Propenoyl-CoA <=> 3-Hydroxypropionyl-CoA. 3-Hydroxypropionyl-CoA <=> Propenoyl-CoA + H2O (R03045, EC 4.2.1.17). Catalysed by enoyl-CoA hydratase: BTO20_08110, BTO20_11110, BTO20_18375, BTO20_23770; 3-hydroxyacyl-CoA dehydrogenase / enoyl-CoA hydratase / 3-hydroxybutyryl-CoA epimerase: BTO20_30100.
* 3-Oxopropanoate => Acetyl-CoA. 3-Oxopropanoate + CoA + NAD+ <=> Acetyl-CoA + CO2 + NADH + H+ (R00705, EC 1.2.1.18, 1.2.1.27). Catalysed by malonate-semialdehyde dehydrogenase (acetylating) / methylmalonate-semialdehyde dehydrogenase: BTO20_23110, BTO20_07830, BTO20_28100.
* 3-Oxopropanoate => Acetyl-CoA. 3-Oxopropanoate + CoA + NADP+ <=> Acetyl-CoA + CO2 + NADPH + H+ (R00706, EC 1.2.1.18). Catalysed by malonate-semialdehyde dehydrogenase (acetylating) / methylmalonate-semialdehyde dehydrogenase: BTO20_23110, BTO20_07830, BTO20_28100.
* 2-Methylcitrate => (Z)-But-2-ene-1,2,3-tricarboxylate. 2-Methylcitrate <=> (Z)-But-2-ene-1,2,3-tricarboxylate + H2O (R04424, EC 4.2.1.79). Catalysed by 2-methylcitrate dehydratase: BTO20_11160.
* (2S,3R)-3-Hydroxybutane-1,2,3-tricarboxylate <=> Succinate. (2S,3R)-3-Hydroxybutane-1,2,3-tricarboxylate <=> Pyruvate + Succinate (R00409, EC 4.1.3.30). Catalysed by methylisocitrate lyase: BTO20_11165.
* Propanoyl-CoA <=> Propionyladenylate. Propionyladenylate + CoA <=> AMP + Propanoyl-CoA (R00926, EC 6.2.1.1, 6.2.1.17). Catalysed by acetyl-CoA synthetase: BTO20_28265, BTO20_03680, BTO20_29550; propionyl-CoA synthetase: prpE (BTO20_38140), prpE (BTO20_07750).
* Propionyladenylate <=> Propanoate. ATP + Propanoate <=> Diphosphate + Propionyladenylate (R01354, EC 6.2.1.1, 6.2.1.17). Catalysed by acetyl-CoA synthetase: BTO20_28265, BTO20_03680, BTO20_29550; propionyl-CoA synthetase: prpE.
* Propanoyl phosphate <=> Propanoyl-CoA. Propanoyl-CoA + Orthophosphate <=> Propanoyl phosphate + CoA (R00921, EC 2.3.1.8). Catalysed by phosphate acetyltransferase: BTO20_32065.
* Thiamin diphosphate + 2-Oxobutanoate => 2-(alpha-Hydroxypropyl)thiamine diphosphate. 2-Oxobutanoate + Thiamin diphosphate <=> 2-(alpha-Hydroxypropyl)thiamine diphosphate + CO2 (R10996, EC 1.2.4.4). Catalysed by 2-oxoisovalerate dehydrogenase E1 component subunit alpha: BTO20_11095; 2-oxoisovalerate dehydrogenase E1 component subunit beta: BTO20_11100; 2-oxoisovalerate dehydrogenase E1 component: BTO20_23020.
* 2-(alpha-Hydroxypropyl)thiamine diphosphate + Enzyme N6-(lipoyl)lysine <=> Enzyme N6-(S-propyldihydrolipoyl)lysine + Thiamin diphosphate (R10997, EC 1.2.4.4). Catalysed by 2-oxoisovalerate dehydrogenase E1 component subunit alpha: BTO20_11095; 2-oxoisovalerate dehydrogenase E1 component subunit beta: BTO20_11100; 2-oxoisovalerate dehydrogenase E1 component: BTO20_23020.
* Enzyme N6-(S-propyldihydrolipoyl)lysine => Enzyme N6-(dihydrolipoyl)lysine + Propanoyl-CoA. Propanoyl-CoA + Enzyme N6-(dihydrolipoyl)lysine <=> CoA + Enzyme N6-(S-propyldihydrolipoyl)lysine (R10998, EC 2.3.1.168). Catalysed by 2-oxoisovalerate dehydrogenase E2 component (dihydrolipoyl transacylase): BTO20_11105.
* Enzyme N6-(dihydrolipoyl)lysine => Enzyme N6-(lipoyl)lysine. Enzyme N6-(dihydrolipoyl)lysine + NAD+ <=> Enzyme N6-(lipoyl)lysine + NADH + H+ (R07618, EC 1.8.1.4). Catalysed by dihydrolipoyl dehydrogenase: BTO20_29355, BTO20_04860, BTO20_32585, BTO20_21765.
* Propanoate <=> Propanoyl phosphate. ATP + Propanoate <=> ADP + Propanoyl phosphate (R01353, EC 2.7.2.1). Catalysed by acetate kinase: BTO20_32060.
* Propenoyl-CoA => Propanoyl-CoA. Propanoyl-CoA + NADP+ <=> Propenoyl-CoA + NADPH + H+ (R00919, EC 1.3.1.-). Catalysed by acrylyl-CoA reductase (NADPH): BTO20_24840.
* beta-Alanine <=> 3-Oxopropanoate. beta-Alanine + 2-Oxoglutarate <=> 3-Oxopropanoate + L-Glutamate (R00908, EC 2.6.1.19). Catalysed by 4-aminobutyrate aminotransferase: BTO20_34680; 4-aminobutyrate aminotransferase / (S)-3-amino-2-methylpropionate transaminase / 5-aminovalerate transaminase: BTO20_19255, BTO20_33290, BTO20_08925.
* Acetyl-CoA => Malonyl-CoA. ATP + Acetyl-CoA + HCO3- <=> ADP + Orthophosphate + Malonyl-CoA (R00742, EC 6.4.1.2). Catalysed by acetyl-CoA carboxylase biotin carboxyl carrier protein: BTO20_25595; acetyl-CoA/propionyl-CoA/long-chain acyl-CoA carboxylase, biotin carboxylase, biotin carboxyl carrier protein: BTO20_26195; acetyl-CoA/propionyl-CoA carboxylase carboxyl transferase subunit: BTO20_13080.
* (S)-Methylmalonyl-CoA => Propanoyl-CoA. (S)-Methylmalonyl-CoA <=> Propanoyl-CoA + CO2 (R00923, EC 4.1.1.-). Catalysed by methylmalonyl-CoA decarboxylase: BTO20_29015.
* (S)-Methylmalonate semialdehyde => Propanoyl-CoA. (S)-Methylmalonate semialdehyde + CoA + NAD+ <=> Propanoyl-CoA + CO2 + NADH + H+ (R00935, EC 1.2.1.27). Catalysed by malonate-semialdehyde dehydrogenase (acetylating) / methylmalonate-semialdehyde dehydrogenase: BTO20_23110, BTO20_07830, BTO20_28100.
* Succinate <=> Succinyl-CoA. ATP + Succinate + CoA <=> ADP + Orthophosphate + Succinyl-CoA (R00405, EC 6.2.1.5). Catalysed by succinyl-CoA synthetase alpha subunit: BTO20_28945; succinyl-CoA synthetase beta subunit: BTO20_28950.

## Modules complete in this genome
* Propanoyl-CoA metabolism, propanoyl-CoA => succinyl-CoA (M00741)
* Methylcitrate cycle (M00982)
